# Homologous recombination - Imperialibacter sp. tig00000051
KEGG pathway imp03440
Organism: Imperialibacter sp. tig00000051 (Prokaryotes > Bacteria > Bacteroidota > Imperialibacter)
Projected from a reference pathway through KEGG orthologs, so not all of it need apply to this organism.
Only part of this genome's gene assignments is listed here.
Class: Genetic Information Processing > Replication and repair

## Genes
  pnp (ACMVP2_27735): polyribonucleotide nucleotidyltransferase [K00962; EC 2.7.7.8]
  ruvC (ACMVP2_02290): crossover junction endodeoxyribonuclease RuvC [K01159; EC 3.1.21.10]
  dnaB (ACMVP2_23830): replicative DNA helicase [K02314; EC 5.6.2.3]
  dnaG (ACMVP2_16525): DNA primase [K02316; EC 2.7.7.101]
  polA (ACMVP2_10450): DNA polymerase I [K02335; EC 2.7.7.7]
  dnaN (ACMVP2_03545): DNA polymerase III subunit beta [K02338; EC 2.7.7.7]
  ACMVP2_09050: ATP-binding protein [K02341; EC 2.7.7.7]
  dnaX (ACMVP2_07830): DNA polymerase III subunit gamma/tau [K02343; EC 2.7.7.7]
  ruvA (ACMVP2_07305): Holliday junction branch migration protein RuvA [K03550]
  ruvB (ACMVP2_13210): holliday junction DNA helicase RuvB [K03551; EC 5.6.2.4]
  recA (ACMVP2_14230): recombination protein RecA [K03553]
  recO (ACMVP2_11065): DNA repair protein RecO (recombination protein O) [K03584]
  recF (ACMVP2_09265): DNA replication and repair protein RecF [K03629]
  recN (ACMVP2_00440): DNA repair protein RecN (Recombination protein N) [K03631]
  ACMVP2_03510: ATP-dependent helicase [K03657; EC 5.6.2.4]
  priA (ACMVP2_16555): primosomal protein N' (replication factor Y) (superfamily II helicase) [K04066; EC 5.6.2.4]
  recJ (ACMVP2_10185): single-stranded-DNA-specific exonuclease [K07462; EC 3.1.-.-]
